Organism: Rhodotorula toruloides. Proteins placed by automatic annotation (unreviewed entries).

Sub-pathway: L-alanine and anthranilate from L-kynurenine
Step 1 of 1: kynureninase (EC 3.7.1.3). Genes: FGENESH: predicted gene_1.316 (BN2166_0003160, A0A0K3C7K7)
  L-kynurenine + H2O = anthranilate + L-alanine + H(+) [RHEA:16813]
  3-hydroxy-L-kynurenine + H2O = 3-hydroxyanthranilate + L-alanine + H(+) [RHEA:25143]

Pathway: L-kynurenine degradation (amino-acid degradation) in Rhodotorula toruloides.
